A KEGG organism pathway
Organism: Moschus berezovskii (Chinese forest musk deer) (Eukaryotes > Animals > Mammals > Artiodactyla)
Projected from a reference pathway through KEGG orthologs, so not all of it need apply to this organism.

## Interactions and regulation (reference wiring, genes placed by orthology)
* Key: -> activation, -| inhibition, => induced expression, =| repressed expression, --- binding, -+- dissociation, ..> indirect effect, -/- lost interaction, ... state change.
* Thromboxane A2 -> TBXA2R
* TBXA2R -> GNA13; GNAQ
* GNA13 -> ARHGEF1/ARHGEF12
* ARHGEF1/ARHGEF12 -> RHOA/129539448 [RHOA]
* RHOA/129539448 [RHOA] -> ROCK1/ROCK2
* ROCK1/ROCK2 -> PPP1CB group (PPP1CB, PPP1CC, PPP1CA, PPP1R12A, 129537845 [PPP1C]) (phosphorylation)
* PPP1CB group -> 129549761 [MYL12]/129549763 [MYL12] (dephosphorylation)
* GNAQ -> PLCB3 group (PLCB3, PLCB4, PLCB1, PLCB2)
* PLCB3 group -> D-myo-Inositol 1,4,5-trisphosphate; Diacylglycerol
* D-myo-Inositol 1,4,5-trisphosphate -> ITPR1/ITPR2/ITPR3
* Diacylglycerol -> PRKCZ/PRKCI; RASGRP1/RASGRP2
* RASGRP1/RASGRP2 -> RAP1A/RAP1B/129541434 [RAP1A]
* RASGRP1/RASGRP2 -> PLA2G4A group (PLA2G4A, PLA2G4B, PLA2G4D, PLA2G4F, PLA2G4E, 129562711 [PLA2G4]) (indirect effect)
* RAP1A/RAP1B/129541434 [RAP1A] -> APBB1IP
* APBB1IP -> TLN1/TLN2
* TLN1/TLN2 -> ITGA2B/ITGB3
* ITGA2B/ITGB3 -> GNA13
* ITGA2B/ITGB3 --- FGA/FGB/FGG
* GNA13 -> SRC
* SRC -> ARHGAP35 (phosphorylation)
* SRC -> 129540978 [FCGR2A]
* ARHGAP35 -| RHOA/129539448 [RHOA]
* 129540978 [FCGR2A] -> SYK
* SYK -> PLCG2
* PLCG2 -> D-myo-Inositol 1,4,5-trisphosphate; Diacylglycerol
* PLA2G4A group -> Arachidonate
* PRKCZ/PRKCI -> RAP1A/RAP1B/129541434 [RAP1A]
* F2 -> F2R/F2RL3
* F2R/F2RL3 -> GNA13; GNAQ
* STIM1 -> ORAI1 (indirect effect)
* ADP -> P2RY1; P2RY12
* P2RY1 -> GNAQ
* P2RY12 -> GNAI3/GNAI2/GNAI1
* GNAI3/GNAI2/GNAI1 -> PIK3CG/PIK3R6/PIK3R5
* GNAI3/GNAI2/GNAI1 -| ADCY1 group (ADCY1, ADCY2, ADCY3, ADCY4, ADCY5, ADCY6, ADCY7, ADCY8, ADCY9)
* ADCY1 group -> 3',5'-Cyclic AMP
* 3',5'-Cyclic AMP -| ITPR1/ITPR2/ITPR3
* 3',5'-Cyclic AMP -> PRKACB/PRKACA
* PRKACB/PRKACA -> VASP (phosphorylation)
* VASP -> ACTG1/ACTB
* ACTG1/ACTB -> ITGA2B/ITGB3
* Calcium cation -> MYLK group (MYLK, MYLK4, MYLK3, MYLK2); RASGRP1/RASGRP2
* MYLK group -> 129549761 [MYL12]/129549763 [MYL12] (phosphorylation)
* FERMT3 -> ITGA2B/ITGB3
* COL1A1/COL1A2/COL3A1 -> GP6; ITGA2/ITGB1
* GP6 --- LYN; FYN; FCER1G
* FCER1G --- SYK
* FCER1G -> PIK3CB group (PIK3CB, PIK3CD, PIK3R3, PIK3R1, PIK3R2)
* PIK3CB group -> the complex of LCP2 + BTK + PLCG2; AKT2/AKT1/AKT3 (indirect effect)
* AKT2/AKT1/AKT3 -> NOS3 (phosphorylation)
* NOS3 -> Nitric oxide
* Nitric oxide -> GUCY1A1 group (GUCY1A1, GUCY1A2, GUCY1B1, 129556545 [GUCY1B])
* GUCY1A1 group -> 3',5'-Cyclic GMP
* 3',5'-Cyclic GMP -> PRKG1/PRKG2
* PRKG1/PRKG2 -> MAPK12 group (MAPK12, MAPK11, MAPK13, MAPK14, 129545108 [P38])
* MAPK12 group -> MAPK1/MAPK3
* MAPK1/MAPK3 -> PLA2G4A group (indirect effect)
* FYN -> FCER1G (phosphorylation)
* LYN -> FCER1G (phosphorylation)
* ITGA2/ITGB1 -> PIK3CB group
* Prostaglandin I2 -> PTGIR
* PTGIR -> GNAS/129561531 [GNAS]
* GNAS/129561531 [GNAS] -> ADCY1 group
* Phosphatidylinositol-3,4,5-trisphosphate -> RASGRP1/RASGRP2; AKT2/AKT1/AKT3
* ADAMTS13 -| VWF
* VWF -> the complex of GP1BA + GP1BB + GP9 + GP5
* the complex of GP1BA + GP1BB + GP9 + GP5 --- LYN
* the complex of GP1BA + GP1BB + GP9 + GP5 -> PIK3CB group
* PTGS1 -> Prostaglandin H2; Prostaglandin G2
* TBXAS1 -> Thromboxane A2

## Genes
* PTGS1 (129539593): prostaglandin G/H synthase 1 [K00509; EC 1.14.99.1]
* MYLK (129536830): myosin light chain kinase, smooth muscle isoform X1 [K00907; EC 2.7.11.18]
* MYLK4 (129543225): myosin light chain kinase family member 4 isoform X1 [K00907; EC 2.7.11.18]
* MYLK3 (129547136): myosin light chain kinase 3 isoform X1 [K00907; EC 2.7.11.18]
* MYLK2 (129562134): myosin light chain kinase 2, skeletal/cardiac muscle [K00907; EC 2.7.11.18]
* PIK3CB (129547146): phosphatidylinositol 4,5-bisphosphate 3-kinase catalytic subunit beta isoform isoform X1 [K00922; EC 2.7.1.153]
* PIK3CD (129551508): phosphatidylinositol 4,5-bisphosphate 3-kinase catalytic subunit delta isoform isoform X1 [K00922; EC 2.7.1.153]
* F2 (129554803): prothrombin isoform X1 [K01313; EC 3.4.21.5]
* TBXAS1 (129552700): thromboxane-A synthase [K01832; EC 5.3.99.5]
* PIK3R3 (129540801): phosphatidylinositol 3-kinase regulatory subunit gamma isoform X1 [K02649]
* PIK3R1 (129553207): phosphatidylinositol 3-kinase regulatory subunit alpha [K02649]
* PIK3R2 (129559156): phosphatidylinositol 3-kinase regulatory subunit beta [K02649]
* VWF (129535668): von Willebrand factor [K03900]
* FGA (129542798): fibrinogen alpha chain [K03903]
* FGB (129542867): fibrinogen beta chain [K03904]
* FGG (129542584): fibrinogen gamma chain isoform X1 [K03905]
* F2R (129563109): proteinase-activated receptor 1 [K03914]
* F2RL3 (129558759): proteinase-activated receptor 4 [K04236]
* PTGIR (129546634): prostacyclin receptor [K04263]
* TBXA2R (129558590): thromboxane A2 receptor [K04264]
* P2RY1 (129546418): P2Y purinoceptor 1 [K04270]
* P2RY12 (129546552): P2Y purinoceptor 12 [K04298]
* PRKACB (129540637): cAMP-dependent protein kinase catalytic subunit beta isoform X1 [K04345; EC 2.7.11.11]
* PRKACA (129558401): cAMP-dependent protein kinase catalytic subunit alpha isoform X1 [K04345; EC 2.7.11.11]
* RASGRP1 (129563041): RAS guanyl-releasing protein 1 isoform X1 [K04350]
* 129541434: Ras-related protein Rap-1A [K04353]
* RAP1A (129541813): ras-related protein Rap-1A [K04353]
* MAPK1 (129542485): mitogen-activated protein kinase 1 [K04371; EC 2.7.11.24]
* MAPK3 (129545501): mitogen-activated protein kinase 3 [K04371; EC 2.7.11.24]
* MAPK12 (129537071): mitogen-activated protein kinase 12 isoform X1 [K04441; EC 2.7.11.24]
* MAPK11 (129537073): mitogen-activated protein kinase 11 isoform X1 [K04441; EC 2.7.11.24]
* MAPK13 (129543604): mitogen-activated protein kinase 13 [K04441; EC 2.7.11.24]
* MAPK14 (129543888): mitogen-activated protein kinase 14 isoform X1 [K04441; EC 2.7.11.24]
* 129545108: mitogen-activated protein kinase 14-like [K04441; EC 2.7.11.24]
* AKT2 (129546814): RAC-beta serine/threonine-protein kinase [K04456; EC 2.7.11.1]
* AKT1 (129550706): RAC-alpha serine/threonine-protein kinase [K04456; EC 2.7.11.1]
* AKT3 (129551602): RAC-gamma serine/threonine-protein kinase isoform X1 [K04456; EC 2.7.11.1]
* 129539448: transforming protein RhoA-like [K04513]
* RHOA (129547838): transforming protein RhoA [K04513]
* ROCK1 (129549745): rho-associated protein kinase 1 isoform X1 [K04514; EC 2.7.11.39]
* GNAI3 (129541702): guanine nucleotide-binding protein G(i) subunit alpha-3 [K04630]
* GNAI2 (129547858): guanine nucleotide-binding protein G(i) subunit alpha-2 [K04630]
* GNAI1 (129552346): guanine nucleotide-binding protein G(i) subunit alpha-1 [K04630]
* GNAS (129561499): guanine nucleotide-binding protein G(s) subunit alpha isoforms short isoform X1 [K04632]
* 129561531: neuroendocrine secretory protein 55 [K04632]
* GNAQ (129556766): guanine nucleotide-binding protein G(q) subunit alpha [K04634]
* GNA13 (129544787): guanine nucleotide-binding protein subunit alpha-13 [K04639]
* ITPR1 (129548039): inositol 1,4,5-trisphosphate receptor type 1 [K04958]
* ITPR2 (129536224): inositol 1,4,5-trisphosphate receptor type 2 isoform X1 [K04959]
* ITPR3 (129543844): inositol 1,4,5-trisphosphate receptor type 3 isoform X1 [K04960]
* ACTG1 (129544620): actin, cytoplasmic 2 [K05692]
* ACTB (129545772): actin, cytoplasmic 1 [K05692]
* FYN (129561305): tyrosine-protein kinase Fyn isoform X1 [K05703; EC 2.7.10.2]
* SRC (129563285): proto-oncogene tyrosine-protein kinase Src [K05704; EC 2.7.10.2]
* ITGB1 (129557511): integrin beta-1 isoform X1 [K05719]
* ARHGAP35 (129546625): rho GTPase-activating protein 35 [K05732]
* LYN (129559856): tyrosine-protein kinase Lyn isoform X1 [K05854; EC 2.7.10.2]
* SYK (129557183): tyrosine-protein kinase SYK [K05855; EC 2.7.10.2]
* PLCB3 (129548814): 1-phosphatidylinositol 4,5-bisphosphate phosphodiesterase beta-3 isoform X1 [K05858; EC 3.1.4.11]
* PLCB4 (129556526): 1-phosphatidylinositol 4,5-bisphosphate phosphodiesterase beta-4 isoform X1 [K05858; EC 3.1.4.11]
* PLCB1 (129556560): 1-phosphatidylinositol 4,5-bisphosphate phosphodiesterase beta-1 isoform X1 [K05858; EC 3.1.4.11]
* PLCB2 (129563187): 1-phosphatidylinositol 4,5-bisphosphate phosphodiesterase beta-2 isoform X1 [K05858; EC 3.1.4.11]
* PLCG2 (129547229): 1-phosphatidylinositol 4,5-bisphosphate phosphodiesterase gamma-2 [K05859; EC 3.1.4.11]
* PRKCI (129545616): protein kinase C iota type [K06069; EC 2.7.11.13]
* COL1A1 (129544266): collagen alpha-1(I) chain [K06236]
* COL1A2 (129552228): collagen alpha-2(I) chain [K06236]
* GP5 (129544283): platelet glycoprotein V [K06260]
* GP1BA (129542276): platelet glycoprotein Ib alpha chain [K06261]
* GP1BB (129542650): platelet glycoprotein Ib beta chain [K06262]
* GP9 (129547687): platelet glycoprotein IX [K06263]
* GP6 (129545987): platelet glycoprotein VI isoform X1 [K06264]
* 129537845: serine/threonine-protein phosphatase PP1-gamma catalytic subunit [K06269; EC 3.1.3.16]
* PPP1CB (129539892): serine/threonine-protein phosphatase PP1-beta catalytic subunit [K06269; EC 3.1.3.16]
* PPP1CC (129542802): serine/threonine-protein phosphatase PP1-gamma catalytic subunit [K06269; EC 3.1.3.16]
* PPP1CA (129548700): serine/threonine-protein phosphatase PP1-alpha catalytic subunit isoform X1 [K06269; EC 3.1.3.16]
* PPP1R12A (129536404): protein phosphatase 1 regulatory subunit 12A isoform X1 [K06270]
* TLN1 (129556790): talin-1 isoform X1 [K06271]
* TLN2 (129562490): talin-2 isoform X1 [K06271]
* VASP (129546665): vasodilator-stimulated phosphoprotein isoform X1 [K06274]
* 129540978: low affinity immunoglobulin gamma Fc region receptor II-like isoform X1 [K06472]
* ITGA2B (129544490): integrin alpha-IIb isoform X1 [K06476]
* ITGA2 (129553269): integrin alpha-2 isoform X1 [K06481]
* ITGB3 (129544525): LOW QUALITY PROTEIN: integrin beta-3 [K06493]
* LCP2 (129553135): lymphocyte cytosolic protein 2 [K07361]
* BTK (129534995): tyrosine-protein kinase BTK [K07370; EC 2.7.10.2]
* PRKG1 (129555589): cGMP-dependent protein kinase 1 isoform X1 [K07376; EC 2.7.11.12]
* ARHGEF12 (129554443): rho guanine nucleotide exchange factor 12 isoform X1 [K07532]
* RAP1B (129537257): ras-related protein Rap-1b [K07836]
* FCER1G (129541196): high affinity immunoglobulin epsilon receptor subunit gamma isoform X1 [K07983]
* ADCY1 (129552085): adenylate cyclase type 1 [K08041; EC 4.6.1.1]
* ADCY2 (129553378): adenylate cyclase type 2 [K08042; EC 4.6.1.1]
* ADCY3 (129539229): adenylate cyclase type 3 [K08043; EC 4.6.1.1]
* ADCY4 (129562463): adenylate cyclase type 4 [K08044; EC 4.6.1.1]
* ADCY5 (129536585): adenylate cyclase type 5 [K08045; EC 4.6.1.1]
* ADCY6 (129535859): adenylate cyclase type 6 isoform X1 [K08046; EC 4.6.1.1]
* ADCY7 (129547117): adenylate cyclase type 7 isoform X1 [K08047; EC 4.6.1.1]
* ADCY8 (129560440): adenylate cyclase type 8 [K08048; EC 4.6.1.1]
* ADCY9 (129545325): adenylate cyclase type 9 [K08049; EC 4.6.1.1]
* SNAP23 (129562415): synaptosomal-associated protein 23 [K08508]
* VAMP8 (129539826): vesicle-associated membrane protein 8 [K08512]
* ADAMTS13 (129539798): A disintegrin and metalloproteinase with thrombospondin motifs 13 [K08627; EC 3.4.24.87]
* GUCY1A1 (129542425): guanylate cyclase soluble subunit alpha-1 [K12318; EC 4.6.1.2]
* GUCY1A2 (129554286): guanylate cyclase soluble subunit alpha-2 [K12318; EC 4.6.1.2]
* GUCY1B1 (129542528): guanylate cyclase soluble subunit beta-1 isoform X1 [K12319; EC 4.6.1.2]
* 129556545: LOW QUALITY PROTEIN: guanylate cyclase soluble subunit beta-2-like [K12319; EC 4.6.1.2]
* ARHGEF1 (129546759): rho guanine nucleotide exchange factor 1 isoform X1 [K12330]
* RASGRP2 (129548806): RAS guanyl-releasing protein 2 isoform X1 [K12361]
* 129549761: myosin regulatory light polypeptide 9 isoform X1 [K12757]
* 129549763: myosin regulatory light chain 12B [K12757]
* NOS3 (129552779): nitric oxide synthase, endothelial [K13242; EC 1.14.13.39]
* ORAI1 (129542715): calcium release-activated calcium channel protein 1 isoform X1 [K16056]
* STIM1 (129554607): stromal interaction molecule 1 isoform X1 [K16059]
* PLA2G4A (129551278): cytosolic phospholipase A2 [K16342; EC 3.1.1.4]
* PLA2G4B (129562601): cytosolic phospholipase A2 beta [K16342; EC 3.1.1.4]
* 129562711: cytosolic phospholipase A2-like [K16342; EC 3.1.1.4]
* PLA2G4D (129563204): cytosolic phospholipase A2 delta [K16342; EC 3.1.1.4]
* PLA2G4F (129563217): cytosolic phospholipase A2 zeta [K16342; EC 3.1.1.4]
* PLA2G4E (129563236): cytosolic phospholipase A2 epsilon [K16342; EC 3.1.1.4]
* FERMT3 (129548817): fermitin family homolog 3 [K17084]
* ROCK2 (129539650): rho-associated protein kinase 2 isoform X1 [K17388; EC 2.7.11.39]
* APBB1IP (129557278): amyloid beta A4 precursor protein-binding family B member 1-interacting protein isoform X1 [K17704]
* PRKCZ (129551440): protein kinase C zeta type isoform X1 [K18952; EC 2.7.11.13]
* PRKG2 (129561781): cGMP-dependent protein kinase 2 [K19477; EC 2.7.11.12]
* COL3A1 (129537787): collagen type III alpha [K19720]
* PIK3CG (129552393): phosphatidylinositol 4,5-bisphosphate 3-kinase catalytic subunit gamma isoform isoform X1 [K21289; EC 2.7.1.153]
* PIK3R6 (129543633): phosphoinositide 3-kinase regulatory subunit 6 [K21290]
* PIK3R5 (129543654): phosphoinositide 3-kinase regulatory subunit 5 isoform X1 [K21290]

The pathway described above: Platelet activation - Moschus berezovskii (Chinese forest musk deer)
KEGG pathway mbez04611
Class: Organismal Systems > Immune system
